Organism: Crateriforma conspicua. Proteins placed by automatic annotation (unreviewed entries).

Sub-pathway: 2-hydroxy-3-oxobutyl phosphate from D-ribulose 5-phosphate
Step 1 of 1: 3,4-dihydroxy-2-butanone-4-phosphate synthase (EC 4.1.99.12); GTP cyclohydrolase II (EC 3.5.4.25). Genes: ribBA (Pan14r_52810, A0A5C6FLS2)
  D-ribulose 5-phosphate = (2S)-2-hydroxy-3-oxobutyl phosphate + formate + H(+) [RHEA:18457]
  GTP + 4 H2O = 2,5-diamino-6-hydroxy-4-(5-phosphoribosylamino)-pyrimidine + formate + 2 phosphate + 3 H(+) [RHEA:23704]

Sub-pathway: riboflavin from 2-hydroxy-3-oxobutyl phosphate and 5-amino-6-(D-ribitylamino)uracil
Step 1 of 2: 6,7-dimethyl-8-ribityllumazine synthase (EC 2.5.1.78). Genes: ribH (Pan14r_17690, A0A5C5Y4B9)
  (2S)-2-hydroxy-3-oxobutyl phosphate + 5-amino-6-(D-ribitylamino)uracil = 6,7-dimethyl-8-(1-D-ribityl)lumazine + phosphate + 2 H2O + H(+) [RHEA:26152]

Not placed at a step:
Other members. Genes: ribD (Pan14r_23540, A0A5C5Y2T3)

Pathway: riboflavin biosynthesis (cofactor biosynthesis) in Crateriforma conspicua.
